Ascorbate and aldarate metabolism - Cnuibacter physcomitrellae
KEGG pathway cphy00053
Organism: Cnuibacter physcomitrellae (Prokaryotes > Bacteria > Actinomycetota > Cnuibacter)
The steps and any description are KEGG's general ones. This genome's genes are matched to them by orthology.
Class: Metabolism > Carbohydrate metabolism

Reactions
  UDP-glucose => UDP-glucuronate. UDP-glucose + H2O + 2 NAD+ <=> UDP-glucuronate + 2 NADH + 2 H+ (R00286, EC 1.1.1.22). Catalysed by UDPglucose 6-dehydrogenase: B5808_13420.
  Ascorbate => L-Ascorbate 6-phosphate. Protein N(pi)-phospho-L-histidine + Ascorbate <=> Protein histidine + L-Ascorbate 6-phosphate (R07671, EC 2.7.1.194). Catalysed by ascorbate PTS system EIIA or EIIAB component: B5808_12955.
  L-Ribulose 5-phosphate <=> D-Xylulose 5-phosphate (R05850, EC 5.1.3.4). Catalysed by L-ribulose-5-phosphate 4-epimerase: B5808_17490.
  L-Galactose => L-Galactono-1,4-lactone. L-Galactose + NAD+ <=> L-Galactono-1,4-lactone + NADH + H+ (R07675, EC 1.1.1.122). Catalysed by D-threo-aldose 1-dehydrogenase: B5808_04415, B5808_08595, B5808_14305.
  D-Glucuronolactone <=> D-Glucarate. D-Glucuronolactone + NAD+ + 2 H2O <=> D-Glucarate + NADH + H+ (R02957, EC 1.2.1.3). Catalysed by aldehyde dehydrogenase (NAD+): B5808_10220.
  2,5-Dioxopentanoate <=> 2-Oxoglutarate. 2,5-Dioxopentanoate + NADP+ + H2O <=> 2-Oxoglutarate + NADPH + H+ (R00264, EC 1.2.1.3). Catalysed by aldehyde dehydrogenase (NAD+): B5808_10220.
